# Pentose phosphate pathway - Nocardioides piscis
KEGG pathway npi00030
Organism: Nocardioides piscis (Prokaryotes > Bacteria > Actinomycetota > Nocardioides)
Genes are placed on KEGG's reference pathway by orthology. The organism may not use every step.
Class: Metabolism > Carbohydrate metabolism

The pentose phosphate pathway is a process of glucose turnover that produces NADPH as reducing equivalents and pentoses as essential parts of nucleotides. There are two different phases in the pathway. One is irreversible oxidative phase in which glucose-6P is converted to ribulose-5P by oxidative decarboxylation, and NADPH is generated. The other is reversible non-oxidative phase in which phosphorylated sugars are interconverted to generate xylulose-5P, ribulose-5P, and ribose-5P. Phosphoribosyl pyrophosphate (PRPP) formed from ribose-5P is an activated compound used in the biosynthesis of histidine and purine/pyrimidine nucleotides. This pathway map also shows the Entner-Doudoroff pathway where 6-P-gluconate is dehydrated and then cleaved into pyruvate and glyceraldehyde-3P.

## Pentose phosphate pathway, oxidative phase, glucose-6P => ribulose-5P (module M00006, complete in this genome)
Step 1: beta-D-Glucose 6-phosphate => D-Glucono-1,5-lactone 6-phosphate. beta-D-Glucose 6-phosphate + NADP+ <=> D-Glucono-1,5-lactone 6-phosphate + NADPH + H+ (R02736, EC 1.1.1.363, 1.1.1.49). Catalysed by glucose-6-phosphate 1-dehydrogenase: G7071_15520. Alternatively: beta-D-Glucose 6-phosphate + NAD+ <=> D-Glucono-1,5-lactone 6-phosphate + NADH + H+ (R10907, EC 1.1.1.363). Catalysed by glucose-6-phosphate 1-dehydrogenase: G7071_15520.
Step 2: D-Glucono-1,5-lactone 6-phosphate => 6-Phospho-D-gluconate. D-Glucono-1,5-lactone 6-phosphate + H2O <=> 6-Phospho-D-gluconate (R02035, EC 3.1.1.31). Catalysed by 6-phosphogluconolactonase: pgl (G7071_15530).
Step 3: 6-Phospho-D-gluconate => D-Ribulose 5-phosphate. 6-Phospho-D-gluconate + NADP+ <=> D-Ribulose 5-phosphate + CO2 + NADPH + H+ (R01528, EC 1.1.1.44). Catalysed by 6-phosphogluconate dehydrogenase: gnd (G7071_05210). Alternatively: 6-Phospho-D-gluconate + NAD+ <=> D-Ribulose 5-phosphate + CO2 + NADH + H+ (R10221, EC 1.1.1.343). Catalysed by 6-phosphogluconate dehydrogenase: gnd.

## Pentose phosphate pathway, non-oxidative phase, fructose-6P => ribose-5P (module M00007, complete in this genome)
Step 1: D-Fructose 6-phosphate + D-Glyceraldehyde 3-phosphate <=> D-Erythrose 4-phosphate + D-Xylulose 5-phosphate (R01067, EC 2.2.1.1). Catalysed by transketolase: G7071_15505.
Step 2: D-Erythrose 4-phosphate + D-Fructose 6-phosphate <=> Sedoheptulose 7-phosphate + D-Glyceraldehyde 3-phosphate. Sedoheptulose 7-phosphate + D-Glyceraldehyde 3-phosphate <=> D-Erythrose 4-phosphate + D-Fructose 6-phosphate (R08575, EC 2.2.1.2). Catalysed by transaldolase: tal (G7071_15510).
Step 3: Sedoheptulose 7-phosphate + D-Glyceraldehyde 3-phosphate <=> D-Ribose 5-phosphate + D-Xylulose 5-phosphate (R01641, EC 2.2.1.1). Catalysed by transketolase: G7071_15505.
Step 4: D-Xylulose 5-phosphate <=> D-Ribulose 5-phosphate. D-Ribulose 5-phosphate <=> D-Xylulose 5-phosphate (R01529, EC 5.1.3.1). Catalysed by ribulose-phosphate 3-epimerase: rpe (G7071_14135).
Step 5: D-Ribulose 5-phosphate <=> D-Ribose 5-phosphate. D-Ribose 5-phosphate <=> D-Ribulose 5-phosphate (R01056, EC 5.3.1.6). Catalysed by ribose 5-phosphate isomerase B: G7071_18390.

## Formaldehyde assimilation, ribulose monophosphate pathway (module M00345, partly present)
Step 1: D-Ribulose 5-phosphate + Formaldehyde <=> D-arabino-Hex-3-ulose 6-phosphate. Reaction R05338. No gene is listed for this step.
Step 2: D-arabino-Hex-3-ulose 6-phosphate <=> D-Fructose 6-phosphate. Reaction R05339. No gene is listed for this step.
Step 3: D-Fructose 6-phosphate => D-Fructose 1,6-bisphosphate. ATP + D-Fructose 6-phosphate <=> ADP + D-Fructose 1,6-bisphosphate (R00756, EC 2.7.1.11). Catalysed by ATP-dependent phosphofructokinase / diphosphate-dependent phosphofructokinase: G7071_16925.
Step 4: D-Fructose 1,6-bisphosphate <=> D-Glyceraldehyde 3-phosphate. D-Fructose 1,6-bisphosphate <=> Glycerone phosphate + D-Glyceraldehyde 3-phosphate (R01068, EC 4.1.2.13). Catalysed by fructose-bisphosphate aldolase, class II: fbaA (G7071_06660).

## Further reactions
  D-Ribose 5-phosphate <=> 5-Phospho-alpha-D-ribose 1-diphosphate. ATP + D-Ribose 5-phosphate <=> AMP + 5-Phospho-alpha-D-ribose 1-diphosphate (R01049, EC 2.7.6.1). Catalysed by ribose-phosphate pyrophosphokinase: G7071_01265.
  D-Fructose 6-phosphate <=> D-Fructose 1,6-bisphosphate. Diphosphate + D-Fructose 6-phosphate <=> Orthophosphate + D-Fructose 1,6-bisphosphate (R00764, EC 2.7.1.90). Catalysed by ATP-dependent phosphofructokinase / diphosphate-dependent phosphofructokinase: G7071_16925.
  D-Fructose 1,6-bisphosphate => D-Fructose 6-phosphate. D-Fructose 1,6-bisphosphate + H2O <=> D-Fructose 6-phosphate + Orthophosphate (R00762, EC 3.1.3.11). Catalysed by fructose-1,6-bisphosphatase II: glpX (G7071_00785).
  D-Gluconic acid => 6-Phospho-D-gluconate. ATP + D-Gluconic acid <=> ADP + 6-Phospho-D-gluconate (R01737, EC 2.7.1.12). Catalysed by gluconokinase: G7071_08930.
  2-Deoxy-D-ribose 5-phosphate <=> D-Glyceraldehyde 3-phosphate. 2-Deoxy-D-ribose 5-phosphate <=> D-Glyceraldehyde 3-phosphate + Acetaldehyde (R01066, EC 4.1.2.4). Catalysed by deoxyribose-phosphate aldolase: deoC (G7071_08890).

## Modules complete in this genome
  PRPP biosynthesis, ribose-5P => PRPP (M00005)
  Pentose phosphate pathway, oxidative phase, glucose-6P => ribulose-5P (M00006)
  Pentose phosphate pathway, non-oxidative phase, fructose-6P => ribose-5P (M00007)
